Phytohormone action > signalling peptides > NCRP (non-cysteine-rich-peptide) category > phytosulfokine activity
Oryza brachyantha, MapMan bin assignment (PLAZA 5.0)

Identifier: 11.10.1.2
Parent bin: Phytohormone action > signalling peptides > NCRP (non-cysteine-rich-peptide) category
Child terms with annotated genes: Phytohormone action > signalling peptides > NCRP (non-cysteine-rich-peptide) category > phytosulfokine activity > pythosulfokine precursor polypeptide (PSK) (7); Phytohormone action > signalling peptides > NCRP (non-cysteine-rich-peptide) category > phytosulfokine activity > pythosulfokine peptide receptor (PSKR) (5)

Phytohormone action > signalling peptides > NCRP (non-cysteine-rich-peptide) category > phytosulfokine activity > pythosulfokine precursor polypeptide (PSK) (7):
- OB11G23000
- OB03G36720
- LOC102714078 (phytosulfokines)
- LOC102706293 (phytosulfokines 1-like)
- LOC102706698 (phytosulfokines 2)
- OB12G12940
- OB07G11360

Phytohormone action > signalling peptides > NCRP (non-cysteine-rich-peptide) category > phytosulfokine activity > pythosulfokine peptide receptor (PSKR) (5):
- OB07G10560
- OB04G36150
- OB04G36190
- LOC102720115 (phytosulfokine receptor 1-like)
- OB02G11050
